Novobiocin biosynthesis - Tateyamaria sp. SN3-11
KEGG pathway tate00401
Organism: Tateyamaria sp. SN3-11 (Prokaryotes > Bacteria > Alphaproteobacteria > Tateyamaria)
Genes are placed on KEGG's reference pathway by orthology. The organism may not use every step.
Only part of this genome's gene assignments is listed here.
Class: Metabolism > Biosynthesis of other secondary metabolites

## Reactions
- L-Tyrosine <=> 3-(4-Hydroxyphenyl)pyruvate. L-Tyrosine + 2-Oxoglutarate <=> 3-(4-Hydroxyphenyl)pyruvate + L-Glutamate (R00734, EC 2.6.1.1, 2.6.1.9). Catalysed by aspartate aminotransferase: ACMHLQ_04850; histidinol-phosphate aminotransferase: hisC (ACMHLQ_17355).
